Clusters of the STRING functional association network
Organism: Thermoproteus tenax Kra 1

Mixed, incl. YaeB-like, and NUDIX hydrolase: TTX_RS04865, tsaA, TTX_RS04880, TTX_RS04885, TTX_RS04890
Aldehyde ferredoxin oxidoreductase, domain 3, and D-isomer specific 2-hydroxyacid dehydrogenase, NAD-binding domain conserved site: garK, TTX_RS04870, aor-2, for, aor-3
Mixed, incl. Porphyrin and chlorophyll metabolism, and ATP-binding cassette (ABC) transporter complex: TTX_RS00335, cbiO, cbiQ, cbiO-2, cbiQ-2, cbiM-2, cbiM-1, nikR, hypA, mrp, fepC, fepD, fepB1, fepB2, TTX_RS01320, TTX_RS01450, thiC, TTX_RS01470, tenA, cbiA, cobA, TTX_RS03345, thiD, cbiG, cbiE, cbiC, cbiF, cbiD, cbiT, cbiF-2, cbiF-3, cbiA-2, cobA-2, thiW, TTX_RS06280, TTX_RS06285, TTX_RS06290, TTX_RS07030, hemB, TTX_RS07475, TTX_RS07470, cobA-3, hemL, hemA, hemC, TTX_RS07505, fepB, TTX_RS08850, cobO, cobT, cobS, TTX_RS09615, fepD-2, fepB-2
Porphyrin and chlorophyll metabolism, and ATP-binding cassette (ABC) transporter complex: TTX_RS00335, cbiO, cbiQ, cbiO-2, cbiQ-2, cbiM-2, cbiM-1, nikR, hypA, mrp, fepC, fepD, fepB1, fepB2, TTX_RS01320, TTX_RS01470, cbiA, cobA, TTX_RS03345, cbiG, cbiE, cbiC, cbiF, cbiD, cbiT, cbiF-2, cbiF-3, cbiA-2, cobA-2, TTX_RS07030, hemB, TTX_RS07475, TTX_RS07470, cobA-3, hemL, hemA, hemC, TTX_RS07505, fepB, TTX_RS08850, cobO, cobT, cobS, TTX_RS09615, fepD-2, fepB-2
Porphyrin and chlorophyll metabolism, and Periplasmic binding protein: fepC, fepD, fepB1, fepB2, TTX_RS01320, TTX_RS01470, cbiA, cobA, TTX_RS03345, cbiG, cbiE, cbiC, cbiF, cbiD, cbiT, cbiF-2, cbiF-3, cbiA-2, cobA-2, TTX_RS07030, hemB, TTX_RS07475, TTX_RS07470, cobA-3, hemL, hemA, hemC, TTX_RS07505, fepB, TTX_RS08850, cobO, cobT, cobS, TTX_RS09615, fepD-2, fepB-2
Porphyrin and chlorophyll metabolism: TTX_RS01470, cbiA, cobA, TTX_RS03345, cbiG, cbiE, cbiC, cbiF, cbiD, cbiT, cbiF-2, cbiF-3, cbiA-2, cobA-2, TTX_RS07030, hemB, TTX_RS07475, TTX_RS07470, cobA-3, hemL, hemA, hemC, TTX_RS08850, cobO, cobT, cobS
Cobalamin metabolic process: TTX_RS01470, cbiA, TTX_RS03345, cbiG, cbiE, cbiC, cbiF, cbiD, cbiT, cbiF-2, cbiF-3, cbiA-2, TTX_RS07030, TTX_RS08850, cobO, cobT, cobS
Mixed, incl. AAA domain, and Cobalamin adenosyltransferase-like: TTX_RS01470, cbiA, TTX_RS03345, cbiA-2, TTX_RS07030, cobO
Tetrapyrrole methylase, subdomain 2, and Cobalamin metabolic process: cbiG, cbiC, cbiF, cbiF-2, cbiF-3
Protoporphyrinogen IX metabolic process: hemB, TTX_RS07475, hemL, hemA, hemC
Mixed, incl. FecCD transport family, and Periplasmic binding protein: fepC, fepD, fepB1, fepB2, TTX_RS01320
Mixed, incl. Cobalt ion transmembrane transporter activity, and Nickel cation binding: cbiO-2, cbiQ-2, cbiM-2, cbiM-1, nikR, hypA, mrp
Mixed, incl. Thiamine metabolic process, and ATPase, AAA-type, core: TTX_RS01450, thiC, tenA, thiD, thiW, TTX_RS06280, TTX_RS06285, TTX_RS06290
Mixed, incl. Modulation by Mtb of host immune system, and Coenzyme PQQ synthesis protein E-like: TTX_RS00330, lrp-2, cyoE-1, TTX_RS00600, TTX_RS00595, TTX_RS00605, TTX_RS05545, TTX_RS05550, TTX_RS05555, TTX_RS05560, TTX_RS05565, TTX_RS07195
Coenzyme PQQ synthesis protein E-like, and Modulation by Mtb of host immune system: TTX_RS00330, lrp-2, cyoE-1, TTX_RS00605, TTX_RS07195
Dimeric alpha-beta barrel, and Glutathione hydrolase complex: TTX_RS05545, TTX_RS05550, TTX_RS05555, TTX_RS05560, TTX_RS05565
Mixed, incl. Quorum sensing, and Glycine, serine and threonine metabolism: ddpA, dppC, dppB, dppD, TTX_RS00440, TTX_RS00790, TTX_RS00795, dppB-2, dppC-2, dppD-2, dppF, TTX_RS00820, rps30e, TTX_RS00830, TTX_RS00845, pgsA, TTX_RS00855, trpB, pmbA, tldD, TTX_RS01525, TTX_RS01540, TTX_RS01545, TTX_RS01550, TTX_RS03275, ada, fdxA, serB, trpB-2, TTX_RS06735, entB-like1, TTX_RS06745
Mixed, incl. Glycine, serine and threonine metabolism, and PmbA/TldA metallopeptidase domain 1: TTX_RS00790, trpB, pmbA, tldD, TTX_RS01525, TTX_RS01540, TTX_RS01545, TTX_RS01550, TTX_RS03275, ada, fdxA, serB, trpB-2, TTX_RS06735, entB-like1, TTX_RS06745
Mixed, incl. Tryptophan synthase, beta chain-like, and S-methyltransferase activity: TTX_RS00790, trpB, TTX_RS03275, ada, fdxA, serB, trpB-2
Translation initiation factor activity, and Cytosolic small ribosomal subunit: rps25e, rps3ae, eif2b, eif2G, TTX_RS09645, rps28e
Mixed, incl. PmbA/TldA metallopeptidase domain 1, and Diphthamide synthase: pmbA, tldD, TTX_RS01525, TTX_RS01540, TTX_RS01545, TTX_RS01550
Mixed, incl. Latent infection - Other responses of Mtb to phagocytosis, and Amide transport: ddpA, dppC, dppB, dppD, TTX_RS00795, dppB-2, dppC-2, dppD-2, dppF, TTX_RS00820, rps30e, TTX_RS00830, TTX_RS00845, pgsA, TTX_RS00855
Amide transport, and Solute-binding protein family 5: TTX_RS00795, dppB-2, dppC-2, dppD-2, dppF
tRNA methyltransferase activity, and Phosphotransferase activity, for other substituted phosphate groups: rps30e, TTX_RS00830, TTX_RS00845, pgsA, TTX_RS00855
Mostly uncharacterized, incl. MacB, ATP-binding domain, and FtsX-like permease family: TTX_RS01905, TTX_0381, TTX_RS01920, TTX_RS01925, TTX_RS03655, TTX_RS03660, TTX_RS03665, TTX_RS03670, TTX_RS03675, TTX_RS03685, TTX_RS05205, bacA, TTX_RS10020, TTX_RS10025, TTX_RS10030, TTX_RS10035, TTX_RS10045, TTX_RS10165, TTX_RS10170, TTX_RS10175, TTX_RS10180, TTX_2105, TTX_RS10185
Mixed, incl. MacB, ATP-binding domain, and FtsX-like permease family: TTX_RS03655, TTX_RS03660, TTX_RS03665, TTX_RS03670, TTX_RS03675, TTX_RS03685, TTX_RS05205, bacA, TTX_RS10020, TTX_RS10025, TTX_RS10030, TTX_RS10035, TTX_RS10045
Mixed, incl. Archaeal Nre, and Immunoglobulin-like fold: TTX_RS05205, bacA, TTX_RS10020, TTX_RS10025, TTX_RS10030, TTX_RS10035, TTX_RS10045
Mixed, incl. MacB, ATP-binding domain, and FtsX-like permease family: TTX_RS03655, TTX_RS03660, TTX_RS03665, TTX_RS03670, TTX_RS03675
Mixed, incl. Von Willebrand factor (vWF) type A domain, and ATP hydrolysis activity: TTX_RS10165, TTX_RS10170, TTX_RS10175, TTX_RS10180, TTX_2105
Mostly uncharacterized, incl. Restriction endonuclease type II-like, and Higher Eukarytoes and Prokaryotes Nucleotide-binding domain: sixA, TTX_RS01720, TTX_RS01725, TTX_RS10295, TTX_RS01730, TTX_0343, TTX_RS01735, TTX_RS01895, TTX_RS05835, wecD, TTX_1218, TTX_RS05850, TTX_RS05855, TTX_RS05860, TTX_RS06255, TTX_RS06250, TTX_RS06260, TTX_RS07525, TTX_RS07530, TTX_RS07535, TTX_RS07745, ugpQ, TTX_RS08125, TTX_RS08130, TTX_RS08680, TTX_RS08685, TTX_RS08785
Mixed, incl. Restriction endonuclease type II-like, and Higher Eukarytoes and Prokaryotes Nucleotide-binding domain: sixA, TTX_RS01720, TTX_RS01725, TTX_RS10295, TTX_RS01730, TTX_0343, TTX_RS01735, TTX_RS01895, TTX_RS05835, wecD, TTX_1218, TTX_RS05850, TTX_RS05855, TTX_RS05860, TTX_RS06255, TTX_RS06250, TTX_RS06260, TTX_RS08785
Mixed, incl. PD-(D/E)XK nuclease, and Acetyltransferase (GNAT) domain: sixA, TTX_RS01720, TTX_RS01895, TTX_RS05835, wecD, TTX_1218, TTX_RS05850, TTX_RS05855, TTX_RS05860, TTX_RS08785
PD-(D/E)XK nuclease, and Phosphoprotein phosphatase activity: sixA, TTX_RS01720, TTX_RS01895, TTX_RS05850, TTX_RS08785
Mixed, incl. Ribonucleoprotein complex binding, and GTP binding domain: TTX_RS03545, rpl24p, rpl15p, TTX_RS07165, TTX_RS07960, eif6, map, rps8e
Mixed, incl. eRF1 methyltransferase complex, and Archaeal PaREP1: TTX_RS01725, TTX_RS10295, TTX_RS01730, TTX_0343, TTX_RS01735
Mixed, incl. Response to heat, and Phosphoric diester hydrolase activity: TTX_RS07745, ugpQ, TTX_RS08125, TTX_RS08130, TTX_RS08680, TTX_RS08685
Mixed, incl. Cysteine and methionine metabolism, and L-methionine salvage from S-adenosylmethionine: speE, TTX_RS03565, mtnA, TTX_RS10945, TTX_RS03575, TTX_RS05035, speD, TTX_RS07160, dcm, TTX_RS07175, speH2, maT, TTX_RS09570, moaA-2, TTX_RS09580, rgy, TTX_RS09630, mtaP, TTX_RS09640, TTX_RS09650
Mixed, incl. Polyamine biosynthesis, and S-adenosylmethionine metabolic process: speE, TTX_RS03565, mtnA, TTX_RS10945, TTX_RS03575, speD, TTX_RS07160, dcm, TTX_RS07175, speH2, maT
Polyamine biosynthesis, and One-carbon metabolism: speE, speD, dcm, speH2, maT
Purine-nucleoside phosphorylase activity, and NurA domain: TTX_RS05035, TTX_RS09630, mtaP, TTX_RS09640, TTX_RS09650
